PWY-8275 in Paragemmobacter aquarius
Subsystem of Gemmobacter-aquarius (paromita98/RECONSTRUCTION-OF-GENOME-SCALE-METABOLIC-MODEL), a genome-scale metabolic model of Paragemmobacter aquarius. It holds 3 reactions.

1. pyruvate ferredoxin oxidoreductase, EC 1.2.7.1, 1.2.7.2
   H+ + CO2 + Acetyl-CoA + 2 Reducedferredoxin ⇌ Pyruvate + CoA + 2 Oxidizedferredoxin  (cytosol)

2. PDH2, EC 1.2.7.1, 1.2.7.2
   2 H+ + Pyruvate + CoA + FMN → CO2 + Acetyl-CoA + FMNH2  (cytosol)

3. 2-oxobutanoate:ferredoxin 2-oxidoreductase (CoA-propionylating), EC 1.2.7.1, 1.2.7.2
   CoA + 2-Oxobutyrate + 2 Oxidizedferredoxin → H+ + CO2 + Propionyl-CoA + 2 Reducedferredoxin  (cytosol)